Lipid metabolism > lipid degradation > fatty acid degradation > alternative beta-oxidation > monofunctionial hydroxyacyl-CoA dehydrogenase
Avicennia marina, MapMan bin assignment (PLAZA 5.0)

Identifier: 5.7.3.3.2
Parent bin: Lipid metabolism > lipid degradation > fatty acid degradation > alternative beta-oxidation

Genes assigned to this bin (1):
- MSTRG.21785
